Fatty acid biosynthesis in Komagataeibacter swingsii

Class: Lipid metabolism. Proteins placed by automatic annotation (unreviewed entries).

Member: enoyl-[acyl-carrier-protein] reductase (NADH) (EC 1.3.1.9). Genes: CFR76_03630 (A0A2V4R0V7)
  a 2,3-saturated acyl-[ACP] + NAD(+) = a (2E)-enoyl-[ACP] + NADH + H(+) [RHEA:10240]
Member: beta-ketoacyl-[acyl-carrier-protein] synthase III (EC 2.3.1.180). Genes: fabH (CFR76_01370, A0A2V4SH24)
  malonyl-[ACP] + acetyl-CoA + H(+) = 3-oxobutanoyl-[ACP] + CO2 + CoA [RHEA:12080]
Member: 3-oxoacyl-[acyl-carrier-protein] reductase (EC 1.1.1.100). Genes: fabG (CFR76_09530, A0A2V4SCA5)
  a (3R)-hydroxyacyl-[ACP] + NADP(+) = a 3-oxoacyl-[ACP] + NADPH + H(+) [RHEA:17397]
Member: beta-ketoacyl-[acyl-carrier-protein] synthase I (EC 2.3.1.41); beta-ketoacyl-[acyl-carrier-protein] synthase II (EC 2.3.1.179). Genes: fabF (CFR76_09540, A0A2V4R471)
  a fatty acyl-[ACP] + malonyl-[ACP] + H(+) = a 3-oxoacyl-[ACP] + holo-[ACP] + CO2 [RHEA:22836]
  (9Z)-hexadecenoyl-[ACP] + malonyl-[ACP] + H(+) = 3-oxo-(11Z)-octadecenoyl-[ACP] + holo-[ACP] + CO2 [RHEA:55040]
Other members. Genes: CFR76_12850 (A0A2V4R2C6), acpP (CFR76_09535, A0A2V4RPK2), CFR76_05420 (A0A2V4SEI8)
